L-alanine degradation via dehydrogenase pathway in Spirosoma terrae

Class: Amino-acid degradation. Proteins placed by automatic annotation (unreviewed entries).

Sub-pathway: NH(3) and pyruvate from L-alanine
Step 1 of 1: alanine dehydrogenase (EC 1.4.1.1). Genes: ald (GK108_21955, A0A6L9LAK4)
  L-alanine + NAD(+) + H2O = pyruvate + NH4(+) + NADH + H(+) [RHEA:18405]
